One subsystem of Model Exported from COBRA Toolbox (emilpaulitz/PCM), a genome-scale metabolic model of Adiantum capillus-veneris: 5 reactions and 1 gene.

1. GTP 7,8-8,9-dihydrolase (diphosphate-forming), EC 3.5.4.25
   4 H2O, water + Guanosine triphosphate <=> 2 Orthophosphate + Formate + H+, proton + 2,5-Diamino-6-(5-phospho-D-ribosylamino)pyrimidin-4(3H)-one  (chloroplast)
   Genes: LOC147444590 [GOP47_0013659]
   Rhea 23704, 23705; KEGG R00425; MetaNetX MNXR198475

2. 5-amino-6-(5-phospho-D-ribitylamino)uracil phosphohydrolase, EC 3.1.3.104
   H2O, water + 5-Amino-6-(5'-phospho-D-ribitylamino)uracil <=> Orthophosphate + 2 H+, proton + 5-Amino-6-(1-D-ribitylamino)uracil  (chloroplast)
   Rhea 25197, 25198; KEGG R07280; MetaNetX MNXR198898

3. diaminohydroxyphosphoribosylaminopyrimidine deaminase; 3.5.4.26
   H2O, water + H+, proton + 2,5-Diamino-6-(5-phospho-D-ribosylamino)pyrimidin-4(3H)-one => Ammonia + 5-Amino-6-(5'-phosphoribosylamino)uracil  (chloroplast)
   Rhea 21868, 21869; KEGG R03459; MetaNetX MNXR198551

4. aminodioxyphosphoribosylaminopyrimidine reductase; 1.1.1.193
   NADPH + H+, proton + 5-Amino-6-(5'-phosphoribosylamino)uracil => NADP+ + 5-Amino-6-(5'-phospho-D-ribitylamino)uracil  (chloroplast)
   Rhea 17845, 17846; KEGG R03458; MetaNetX MNXR198874

5. riboflavin synthase; 2.5.1.9
   2 6,7-Dimethyl-8-(D-ribityl)lumazine => 5-Amino-6-(1-D-ribitylamino)uracil + Riboflavin  (chloroplast)
   Rhea 20772, 20773; KEGG R00066; MetaNetX MNXR198700

Subsystem: MetaCyc:flavin biosynthesis I (bacteria and plants)